Pathway: Ribosome biogenesis in eukaryotes - Colobus angolensis palliatus (Angola colobus)
KEGG pathway cang03008
Organism: Colobus angolensis palliatus (Angola colobus) (Eukaryotes > Animals > Mammals > Primates)
Projected from a reference pathway through KEGG orthologs, so not all of it need apply to this organism.
Class: Genetic Information Processing > Translation

[Genes]
POP1 (105519392): ribonucleases P/MRP protein subunit POP1 [K01164; EC 3.1.26.5]
CSNK2A2 (105509552): casein kinase II subunit alpha' [K03097; EC 2.7.11.1]
CSNK2A1 (105524962): casein kinase II subunit alpha isoform X1 [K03097; EC 2.7.11.1]
CSNK2B (105513740): casein kinase II subunit beta isoform X1 [K03115]
EIF6 (105502556): translation initiation factor 6 [K03264]
POP5 (105516355): ribonuclease P/MRP protein subunit POP5 isoform X1 [K03537; EC 3.1.26.5]
POP4 (105516836): ribonuclease P protein subunit p29 [K03538; EC 3.1.26.5]
RPP30 (105515905): ribonuclease P protein subunit p30 isoform X1 [K03539; EC 3.1.26.5]
DROSHA (105519246): LOW QUALITY PROTEIN: ribonuclease 3 [K03685; EC 3.1.26.3]
GTPBP4 (105512030): nucleolar GTP-binding protein [K06943]
RIOK1 (105526612): serine/threonine-protein kinase RIO1 [K07178; EC 2.7.11.1]
RIOK2 (105513464): serine/threonine-protein kinase RIO2 [K07179; EC 2.7.11.1]
NMD3 (105519383): 60S ribosomal export protein NMD3 [K07562]
105507484: GTP-binding nuclear protein Ran-like [K07936]
105524378: GTP-binding nuclear protein Ran-like [K07936]
RAN (105525513): GTP-binding nuclear protein Ran [K07936]
RCL1 (105508463): RNA 3'-terminal phosphate cyclase-like protein [K11108]
GAR1 (105514414): H/ACA ribonucleoprotein complex subunit 1 [K11128]
105516753: H/ACA ribonucleoprotein complex subunit 2 [K11129]
NHP2 (105519535): H/ACA ribonucleoprotein complex subunit 2 [K11129]
NOP10 (105508850): H/ACA ribonucleoprotein complex subunit 3 [K11130]
105518975: H/ACA ribonucleoprotein complex subunit 3 [K11130]
DKC1 (105527029): H/ACA ribonucleoprotein complex subunit 4 [K11131; EC 5.4.99.-]
XRN1 (105523296): 5'-3' exoribonuclease 1 isoform X1 [K12618; EC 3.1.13.-]
XRN2 (105527028): 5'-3' exoribonuclease 2 isoform X1 [K12619; EC 3.1.13.-]
SNU13 (105514007): U4/U6 small nuclear ribonucleoprotein SNU13 [K12845]
REXO2 (105501053): oligoribonuclease [K13288; EC 3.1.-.-]
105500773: LOW QUALITY PROTEIN: nuclear RNA export factor 2-like [K14284]
NXF1 (105512253): nuclear RNA export factor 1 isoform X1 [K14284]
NXF3 (105520588): nuclear RNA export factor 3 isoform X1 [K14284]
NXF5 (105520701): LOW QUALITY PROTEIN: nuclear RNA export factor 5 [K14284]
NXT2 (105518619): NTF2-related export protein 1/2 [K14285]
NXT1 (105527134): NTF2-related export protein 1/2 [K14285]
XPO1 (105511660): exportin-1 [K14290]
NAT10 (105507751): N-acetyltransferase 10 [K14521; EC 2.3.1.-]
RPP38 (105506202): ribonuclease P protein subunit p38 [K14523; EC 3.1.26.5]
RPP25 (105505153): ribonuclease P protein subunit p25 [K14525; EC 3.1.26.5]
RPP25L (105517813): ribonuclease P protein subunit p25-like protein [K14525; EC 3.1.26.5]
POP7 (105513102): ribonuclease P protein subunit p20 [K14527; EC 3.1.26.5]
RPP40 (105526598): ribonuclease P protein subunit p40 isoform X1 [K14530; EC 3.1.26.5]
EFL1 (105509211): ribosome assembly protein 1 [K14536; EC 3.6.5.-]
GNL2 (105521203): nuclear GTP-binding protein [K14537]
GNL3L (105514912): nuclear GTP-binding protein [K14538]
GNL3 (105523841): nuclear GTP-binding protein [K14538]
LSG1 (105525529): large subunit GTPase 1 [K14539; EC 3.6.1.-]
NOL6 (105516435): U3 small nucleolar RNA-associated protein 22 [K14544]
WDR43 (105521928): U3 small nucleolar RNA-associated protein 5 [K14546]
UTP4 (105504527): U3 small nucleolar RNA-associated protein 4 [K14548]
UTP15 (105524139): U3 small nucleolar RNA-associated protein 15 [K14549]
HEATR1 (105507304): U3 small nucleolar RNA-associated protein 10 [K14550]
WDR75 (105507794): NET1-associated nuclear protein 1 (U3 small nucleolar RNA-associated protein 17) [K14552]
UTP18 (105524638): U3 small nucleolar RNA-associated protein 18 [K14553]
WDR36 (105523463): U3 small nucleolar RNA-associated protein 21 [K14554]
TBL3 (105526422): U3 small nucleolar RNA-associated protein 13 [K14555]
WDR3 (105505377): U3 small nucleolar RNA-associated protein 12 [K14556]
UTP6 (105508764): U3 small nucleolar RNA-associated protein 6 [K14557]
105511749: U3 small nucleolar RNA-associated protein 6 [K14557]
PWP2 (105520407): periodic tryptophan protein 2 [K14558]
MPHOSPH10 (105514068): U3 small nucleolar RNA-associated protein MPP10 [K14559]
MPHOSPH10P1 (105516910): U3 small nucleolar RNA-associated protein MPP10 [K14559]
IMP3 (105505144): U3 small nucleolar ribonucleoprotein protein IMP3 [K14560]
TCOF1 (105504232): Treacher Collins syndrome protein [K14562]
105515819: rRNA 2'-O-methyltransferase fibrillarin [K14563; EC 2.1.1.-]
FBL (105519170): rRNA 2'-O-methyltransferase fibrillarin [K14563; EC 2.1.1.-]
NOP56 (105512762): nucleolar protein 56 [K14564]
NOP58 (105517463): nucleolar protein 58 [K14565]
FCF1 (105517152): U3 small nucleolar RNA-associated protein 24 [K14566]
UTP14A (105508159): U3 small nucleolar RNA-associated protein 14 [K14567]
UTP14C (105509614): U3 small nucleolar RNA-associated protein 14 [K14567]
EMG1 (105519130): ribosomal RNA small subunit methyltransferase NEP1 [K14568; EC 2.1.1.260]
BMS1 (105520191): ribosome biogenesis protein BMS1 [K14569]
REXO5 (105504443): RNA exonuclease [K14570; EC 3.1.-.-]
REXO1 (105527691): RNA exonuclease [K14570; EC 3.1.-.-]
NVL (105502848): ribosome biogenesis ATPase [K14571]
MDN1 (105511760): midasin [K14572]
RBM28 (105509992): nucleolar protein 4 [K14573]
SBDS (105504649): ribosome maturation protein SDO1 [K14574]
AFG2A (105516420): ATPase family gene 2 protein homolog A [K14575]
AK6 (105524164): adenylate kinase isoenzyme 6 isoform X1 [K18532; EC 2.7.4.3]
